Organism: Digitaria exilis
Source: MapMan bin assignment (PLAZA 5.0)

Genes assigned to this bin (3):
- Dexi6B01G0020080
- DexiUA01G0017660
- Dexi6A01G0021110

MapMan bin: Protein homeostasis > protein repair > protein-L-isoaspartate methyltransferase
Identifier: 19.5.1
Parent bin: Protein homeostasis > protein repair
